Organism: Sus scrofa

Receptors in cell-cell communication lists:
1. GHSR (Growth hormone secretagogue receptor type 1): listed by ConnectomeDB2025; inferred from the human pair; PMID 11227737
2. MRGPRX2: listed by ConnectomeDB2025; inferred from the human pair; PMID 12915402, 16111673
3. SSTR1: listed by ConnectomeDB2025; inferred from the human pair; PMID 9125122, 9650799
4. SSTR2 (Somatostatin receptor type 2): listed by ConnectomeDB2025; inferred from the human pair; PMID 9125122, 9650799
5. SSTR3: listed by ConnectomeDB2025; inferred from the human pair; PMID 9125122, 9650799
6. SSTR5: listed by ConnectomeDB2025; inferred from the human pair; PMID 9125122, 9650799

Ligand: CORT